Pantothenate and CoA biosynthesis in Cryptococcus neoformans
Subsystem of Cryptococcus neoformans var. grubii H99 (sysyboom/iCNG99), a genome-scale metabolic model of Cryptococcus neoformans. It holds 24 reactions and 26 genes.

reaction | equation | compartment | EC | gene rule | PMID
R00904_m: 3-aminopropanal:NAD+ oxidoreductase | NAD+ + H2O + 3-Aminopropanal => NADH + 2 H+ + beta-Alanine | mitochondria | 1.2.1.3, 1.2.1.5, 1.2.1.19 | CNAG_06010 or CNAG_06018 or CNAG_01078 or CNAG_00735 or CNAG_05113 or CNAG_06628 | -
R02473_m: (R)-Pantoate:beta-alanine ligase (AMP-forming) | beta-Alanine + ATP + (R)-Pantoate => Pantothenate + 3 H+ + Diphosphate + AMP | mitochondria | 6.3.2.1 | CNAG_07414 | -
R01214_c: L-Valine:2-oxoglutarate aminotransferase | L-Valine + 2-Oxoglutarate <=> L-Glutamate + 3-Methyl-2-oxobutanoic acid | cytoplasm | 2.6.1.6, 2.6.1.42 | CNAG_05664 or CNAG_06370 | -
R01214_m: L-Valine:2-oxoglutarate aminotransferase | L-Valine + 2-Oxoglutarate <=> L-Glutamate + 3-Methyl-2-oxobutanoic acid | mitochondria | 2.6.1.6, 2.6.1.42 | CNAG_05664 or CNAG_06370 | -
R01226_m: 5,10-Methylenetetrahydrofolate:3-methyl-2-oxobutanoate hydroxymethyltransferase | H2O + 5,10-Methylenetetrahydrofolate + 3-Methyl-2-oxobutanoic acid <=> Tetrahydrofolate + 2-Dehydropantoate | mitochondria | 2.1.2.11 | CNAG_04599 | -
R02472_m: (R)-pantoate:NADP+ 2-oxidoreductase | NADPH + H+ + 2-Dehydropantoate => NADP+ + (R)-Pantoate | mitochondria | 1.1.1.169 | CNAG_05460 or CNAG_05744 | -
R02472_c: (R)-pantoate:NADP+ 2-oxidoreductase | NADPH + H+ + 2-Dehydropantoate => NADP+ + (R)-Pantoate | cytoplasm | 1.1.1.169 | CNAG_05460 or CNAG_05744 | -
R02472_ex: (R)-pantoate:NADP+ 2-oxidoreductase | NADPH + H+ + 2-Dehydropantoate => NADP+ + (R)-Pantoate | extracellular | 1.1.1.169 | CNAG_05460 or CNAG_05744 | -
R00489_c: L-aspartate 1-carboxy-lyase (beta-alanine-forming) | L-Aspartate + H+ => CO2 + beta-Alanine | cytoplasm | 4.1.1.11, 4.1.1.15 | CNAG_05260 | -
R02971_c: ATP:pantothenate 4'-phosphotransferase | Pantetheine + ATP => Pantetheine 4'-phosphate + H+ + ADP | cytoplasm | 2.7.1.33, 2.7.1.34 | CNAG_02866 | -
R03035_c: ATP:pantetheine-4'-phosphate adenylyltransferase | Pantetheine 4'-phosphate + ATP => Diphosphate + Dephospho-CoA | cytoplasm | 2.7.7.3 | CNAG_03738 | -
R03036_c: Dephospho-CoA nucleotidohydrolase | H2O + Dephospho-CoA <=> Pantetheine 4'-phosphate + 2 H+ + AMP | cytoplasm | 3.6.1.9 | CNAG_03078 or CNAG_00316 | -
R00130_c: ATP:dephospho-CoA 3'-phosphotransferase | Dephospho-CoA + ATP => H+ + CoA + ADP | cytoplasm | 2.7.1.24 | CNAG_02787 | -
R03018_c: ATP:pantothenate 4'-phosphotransferase | Pantothenate + ATP => H+ + D-4'-Phosphopantothenate + ADP | cytoplasm | 2.7.1.33 | CNAG_02866 | -
R04230_c: (R)-4'-phosphopantothenate:L-cysteine ligase (ATP-utilizing) | L-Cysteine + D-4'-Phosphopantothenate + ATP => 2 H+ + Diphosphate + AMP + (R)-4'-Phosphopantothenoyl-L-cysteine | cytoplasm | 6.3.2.51 | CNAG_02222 | -
R03269_c: N-[(R)-4'-Phosphopantothenoyl]-L-cysteine carboxy-lyase | H+ + (R)-4'-Phosphopantothenoyl-L-cysteine => Pantetheine 4'-phosphate + CO2 | cytoplasm | 4.1.1.36 | CNAG_07348 or CNAG_00909 | -
R04391_c: ATP:pantothenate 4'-phosphotransferase | N-((R)-Pantothenoyl)-L-cysteine + ATP => H+ + ADP + (R)-4'-Phosphopantothenoyl-L-cysteine | cytoplasm | 2.7.1.33 | CNAG_02866 | -
R09076_c: spermidine:oxygen oxidoreductase (spermidine-forming) | Spermine + Oxygen + H2O => Spermidine + Hydrogen peroxide + 3-Aminopropanal | cytoplasm | 1.5.3.16, 1.5.3.17 | CNAG_01627 | -
R00904_c: 3-aminopropanal:NAD+ oxidoreductase | NAD+ + H2O + 3-Aminopropanal => NADH + 2 H+ + beta-Alanine | cytoplasm | 1.2.1.3, 1.2.1.5, 1.2.1.19 | CNAG_06010 or CNAG_06018 or CNAG_01078 or CNAG_00735 or CNAG_05113 or CNAG_06628 | -
R00226_m: pyruvate:pyruvate acetaldehydetransferase (decarboxylating); | 2 Pyruvate + H+ => CO2 + (S)-2-Acetolactate | mitochondria | 2.2.1.6 | CNAG_00268 or CNAG_06421 | -
R04439_m: (R)-2,3-dihydroxy-3-methylbutanoate:NADP+ oxidoreductase (isomerizing) | NADPH + H+ + (S)-2-Acetolactate => NADP+ + (R)-2,3-Dihydroxy-3-methylbutanoate | mitochondria | 1.1.1.86, 1.1.1.383 | CNAG_05725 | -
R04441_m: (R)-2,3-Dihydroxy-3-methylbutanoate hydro-lyase | (R)-2,3-Dihydroxy-3-methylbutanoate => H2O + 3-Methyl-2-oxobutanoic acid | mitochondria | 4.2.1.9 | CNAG_05497 | -
R03035_n: ATP:pantetheine-4'-phosphate adenylyltransferase | Pantetheine 4'-phosphate + ATP => Diphosphate + Dephospho-CoA | nucleus | 2.7.7.3 | CNAG_03738 | -
R03036_n: Dephospho-CoA nucleotidohydrolase | H2O + Dephospho-CoA <=> Pantetheine 4'-phosphate + 2 H+ + AMP | nucleus | 3.6.1.9 | CNAG_03078 or CNAG_00316 | -

Genes: CNAG_07414, CNAG_07348, CNAG_00909, CNAG_06010, CNAG_06018, CNAG_01078, CNAG_00735, CNAG_05113, CNAG_06628, CNAG_05725, CNAG_05664, CNAG_06370, CNAG_05497, CNAG_05460, CNAG_05744, CNAG_05260, CNAG_04599, CNAG_03738, CNAG_03078, CNAG_00316, CNAG_02866, CNAG_02787, CNAG_02222, CNAG_01627, CNAG_00268, CNAG_06421